Organism: Mus musculus (translated from human by orthology)
Modification: phosphorylation
Evidence: text mining, prediction, high-throughput screens or automatic expansion of pathway diagrams; not curated as such by hand; the effect may be indirect

Proteins and sites reported downstream:
- Pak2: Thr402 [REACH, Sparser; PMID 25979836]
- Prkcq: Thr538 [REACH; PMID 21810446]

Upstream protein: Cck
Protein name: Cholecystokinin